D-ribose degradation in Lactiplantibacillus fabifermentans DSM 21115

Class: Carbohydrate metabolism. Proteins placed by automatic annotation (unreviewed entries).

Sub-pathway: D-ribose 5-phosphate from beta-D-ribopyranose
Step 1 of 2: D-ribose pyranase (EC 5.4.99.62). Genes: rbsD (DY78_GL000667, A0A0R2NPQ0)
  beta-D-ribopyranose = beta-D-ribofuranose [RHEA:25432]
Step 2 of 2: ribokinase (EC 2.7.1.15). Genes: rbsK (DY78_GL001132, A0A0R2NJ85), rbsK (DY78_GL000668, A0A0R2NMW6)
  D-ribose + ATP = D-ribose 5-phosphate + ADP + H(+) [RHEA:13697]
